Organism: Marchantia polymorpha
Source: MapMan bin assignment (MapMan store resource 538)

Genes assigned to this bin (1):
- mapoly0022s0159

MapMan bin: Cell division > plastid division > spatial regulation > MinD-interacting factor (MCD1)
Identifier: 13.5.2.2
Parent bin: Cell division > plastid division > spatial regulation
